Benzoate degradation in unclassified Clostridiales Family XIII. Incertae Sedis (metagenomic species pangenome msp_0793)
Subsystem of Gut microbiome atlas model msp_0793, a genome-scale metabolic model of unclassified Clostridiales Family XIII. Incertae Sedis (metagenomic species pangenome msp_0793). It holds 7 reactions.
The model file names no subsystems; reactions are grouped by the subsystem or pathway that their identifiers have in BiGG, VMH, KEGG or MetaCyc, so a group may be only a fragment of its pathway.

1. (S)-3-Hydroxybutanoyl-CoA:NADP+ oxidoreductase, EC 1.1.1.157
   NADPH + H+ + Acetoacetyl-CoA => NADP + (S)-3-Hydroxybutyryl-CoA  (cytosol)

2. 2-hydroxymuconic semi-aldehyde, EC 3.7.1.9
   H2O + 2-Hydroxymuconic semialdehyde => Formate + H+ + Oxopent-4-enoate  (cytosol)

3. Glutaconyl-1-CoA carboxy-lyase, EC 4.1.1.70
   H+ + Glutaconyl-1-CoA => CO2 + Crotonyl-CoA  (cytosol)

4. 4-Carboxymuconolactone carboxy-lyase, EC 4.1.1.44
   H+ + 4-Carboxymuconolactone <=> CO2 + 3-oxoadipate-enol-lactone  (cytosol)

5. 4-Carboxymethylbut-3-en-4-olide enol-lactonohydrolase, EC 3.1.1.24
   H2O + 3-oxoadipate-enol-lactone => H+ + 3-Oxoadipate  (cytosol)

6. 2-Hydroxy-2-hydropyrone-4,6-dicarboxylate:NAD+ 6-oxidoreductase, EC 1.2.1.45
   NAD + 2-Hydroxy-2-hydropyrone-4,6-dicarboxylate => NADH + H+ + 2-Pyrone-4,6-dicarboxylate  (cytosol)

7. 2-Hydroxy-2-hydropyrone-4,6-dicarboxylate:NADP+ 6-oxidoreductase, EC 1.2.1.45
   NADP + 2-Hydroxy-2-hydropyrone-4,6-dicarboxylate <=> NADPH + H+ + 2-Pyrone-4,6-dicarboxylate  (cytosol)